Organism: Actinocatenispora rupis. Proteins placed by automatic annotation (unreviewed entries).

Sub-pathway: (S)-ureidoglycolate from allantoate (aminidohydrolase route)
Step 1 of 1: allantoicase (EC 3.5.3.4). Genes: alc (Aru02nite_19250, A0A8J3IW39)
  allantoate + H2O = (S)-ureidoglycolate + urea [RHEA:11016]

Pathway: (S)-allantoin degradation (nitrogen metabolism) in Actinocatenispora rupis.
